L-phenylalanine biosynthesis in Rhodococcus xishaensis

Class: Amino-acid biosynthesis. Proteins placed by automatic annotation (unreviewed entries).

Sub-pathway: phenylpyruvate from prephenate
Step 1 of 1: prephenate dehydratase (EC 4.2.1.51). Genes: pheA (EGT50_12045, A0A3S3B3C1)
  prephenate + H(+) = 3-phenylpyruvate + CO2 + H2O [RHEA:21648]
